Phenylalanine metabolism - Haloplanus aerogenes
KEGG pathway haer00360
Organism: Haloplanus aerogenes (Prokaryotes > Archaea > Methanobacteriota > Haloplanus)
Projected from a reference pathway through KEGG orthologs, so not all of it need apply to this organism.
Class: Metabolism > Amino acid metabolism

[Reactions]
- (3S)-3-Hydroxyadipyl-CoA => 3-Oxoadipyl-CoA. (3S)-3-Hydroxyadipyl-CoA + NAD+ <=> 3-Oxoadipyl-CoA + NADH + H+ (R06941, EC 1.1.1.157). Catalysed by 3-hydroxybutyryl-CoA dehydrogenase: DU502_04655, DU502_08870, DU502_10085.
- Phenylpyruvate <=> L-Phenylalanine. L-Phenylalanine + 2-Oxoglutarate <=> Phenylpyruvate + L-Glutamate (R00694, EC 2.6.1.1, 2.6.1.9). Catalysed by aspartate aminotransferase: DU502_08295, DU502_09485, DU502_06840, DU502_04760; histidinol-phosphate aminotransferase: DU502_06345.
- 2-Phenylacetamide => Phenylacetic acid. 2-Phenylacetamide + H2O <=> Phenylacetic acid + Ammonia (R02540, EC 3.5.1.4). Catalysed by amidase: DU502_07675, DU502_08485.
- L-Phenylalanine => 2-Phenylacetamide. L-Phenylalanine + Oxygen <=> 2-Phenylacetamide + CO2 (R00698, EC 1.11.1.21). Catalysed by catalase-peroxidase: katG (DU502_01020).
- Phenethylamine <=> Phenylacetaldehyde. Phenethylamine + Oxygen + H2O <=> Phenylacetaldehyde + Ammonia + Hydrogen peroxide (R02613, EC 1.4.3.21). Catalysed by primary-amine oxidase: DU502_07355.
